# Cell division > cell cycle organisation > cell cycle control > CYCLIN regulatory protein activities

Organism: Zea mays
Source: MapMan bin assignment (MapMan store resource 537)

Cell division > cell cycle organisation > cell cycle control > CYCLIN regulatory protein activities > regulatory protein (CYCA) (6):
- LOC100216646 (cyclin superfamily protein, putative)
- LOC100280053 (cyclin superfamily protein, putative)
- LOC100280674 (cyclin-A2)
- LOC100285386 (cyclin-A2)
- LOC103649996 (cyclin-A1-1-like)
- LOC103650257 (cyclin-A3-2-like)

Cell division > cell cycle organisation > cell cycle control > CYCLIN regulatory protein activities > regulatory protein (SDS) (2):
- LOC103633005 (cyclin-SDS-like)
- LOC100283361 (cyclin, N-terminal domain containing protein)

Cell division > cell cycle organisation > cell cycle control > CYCLIN regulatory protein activities > regulatory protein (CYCB) (10):
- LOC103634233 (cyclin-B1-3)
- LOC100282653 (cyclin B2)
- LOC542307 (cyclin 1)
- LOC542345 (cyclin5)
- LOC103655131 (cyclin-B1-3)
- LOC103633989 (cyclin-B1-3)
- LOC100283561 (cyclin IaZm)
- LOC100274285 (cyclin 4)
- LOC542305 (cyclin 3)
- LOC100272768 (cyclin superfamily protein, putative)

Cell division > cell cycle organisation > cell cycle control > CYCLIN regulatory protein activities > regulatory protein (CYCC) (1):
LOC100193909

Cell division > cell cycle organisation > cell cycle control > CYCLIN regulatory protein activities > regulatory protein (CYCD) (19):
LOC100285752 LOC103640510 Zm00001d049334 LOC100502214 LOC100501413 Zm00001d044984 LOC732735 LOC541916 LOC541915 LOC103647502 LOC100383217 LOC100273934 LOC103652661 LOC100285876 Zm00001d038580 Zm00001d029407 LOC103643161 LOC103626055 LOC100282689

Cell division > cell cycle organisation > cell cycle control > CYCLIN regulatory protein activities > regulatory protein (CYCH) (1):
LOC100283483

Cell division > cell cycle organisation > cell cycle control > CYCLIN regulatory protein activities > regulatory protein (CYCJ18) (1):
LOC103633314

Cell division > cell cycle organisation > cell cycle control > CYCLIN regulatory protein activities > regulatory protein (CYCP/CYCU) (7):
LOC103646104 LOC100284747 LOC103646129 LOC103627539 LOC100283473 LOC100502430 LOC100280111

Cell division > cell cycle organisation > cell cycle control > CYCLIN regulatory protein activities > regulatory protein (CYCL) (1):
LOC100382239

Cell division > cell cycle organisation > cell cycle control > CYCLIN regulatory protein activities > regulatory protein (CYCT) (9):
LOC100193479, LOC100217076, LOC100278891, LOC100280496, LOC100383879, LOC100384646, LOC103626584, LOC103630860, Zm00001d038497

Identifier: 13.2.1.1
Parent bin: Cell division > cell cycle organisation > cell cycle control
Child terms with annotated genes: Cell division > cell cycle organisation > cell cycle control > CYCLIN regulatory protein activities > regulatory protein (CYCA) (6); Cell division > cell cycle organisation > cell cycle control > CYCLIN regulatory protein activities > regulatory protein (SDS) (2); Cell division > cell cycle organisation > cell cycle control > CYCLIN regulatory protein activities > regulatory protein (CYCB) (10); Cell division > cell cycle organisation > cell cycle control > CYCLIN regulatory protein activities > regulatory protein (CYCC) (1); Cell division > cell cycle organisation > cell cycle control > CYCLIN regulatory protein activities > regulatory protein (CYCD) (19); Cell division > cell cycle organisation > cell cycle control > CYCLIN regulatory protein activities > regulatory protein (CYCH) (1); Cell division > cell cycle organisation > cell cycle control > CYCLIN regulatory protein activities > regulatory protein (CYCJ18) (1); Cell division > cell cycle organisation > cell cycle control > CYCLIN regulatory protein activities > regulatory protein (CYCP/CYCU) (7); Cell division > cell cycle organisation > cell cycle control > CYCLIN regulatory protein activities > regulatory protein (CYCL) (1); Cell division > cell cycle organisation > cell cycle control > CYCLIN regulatory protein activities > regulatory protein (CYCT) (9)
